Fatty Acid Metabolism in Cystobacter fuscus DSM 2262
Subsystem of EMBL GEMs Cystobacter fuscus DSM 2262, a genome-scale metabolic model of Cystobacter fuscus DSM 2262. It holds 7 reactions and 2 genes.
The model file names no subsystems; reactions are grouped by the subsystem or pathway that their identifiers have in BiGG, VMH, KEGG or MetaCyc, so a group may be only a fragment of its pathway.

- H+ + NADPH + O2 + Palmitoyl-CoA (n-C16:0CoA) -> 2 H2O + Hexadecenoyl-CoA (n-C16:1CoA) + NADP+ in the cytosol. Palmitoyl CoA desaturase  n C160CoA   n C161CoA (EC 1.14.19.1), encoded by WP_002620659.1.
- H+ + NADPH + O2 + Stearoyl-CoA (n-C18:0CoA) -> 2 H2O + NADP+ + Octadecenoyl-CoA (n-C18:1CoA) in the cytosol. Stearoyl CoA desaturase  n C180CoA   n C181CoA (EC 1.14.19.1), encoded by WP_002627243.1.
- ATP + 9 CoA + 7 FAD + 8 H2O + 8 NAD+ + Octadecenoate (n-C18:1) -> 9 Acetyl-CoA + AMP + 7 FADH2 + 8 H+ + 8 NADH + Diphosphate in the cytosol. FAO10, no gene assigned.
- ATP + 8 CoA + 6 FAD + 7 H2O + Hexadecenoate (n-C16:1) + 7 NAD+ -> 8 Acetyl-CoA + AMP + 6 FADH2 + 7 H+ + 7 NADH + Diphosphate in the cytosol. FAO11, no gene assigned.
- H2O + Phosphatidylethanolamine (dihexadecanoyl, n-C16:0) -> 2-Acyl-sn-glycero-3-phosphoethanolamine (n-C16:0) + H+ + Hexadecanoate (n-C16:0) in the cytosol. PLIPA1E160 (EC 3.1.1.32), no gene assigned.
- H2O + Phosphatidylethanolamine (dioctadecanoyl, n-C18:0) -> 2-Acyl-sn-glycero-3-phosphoethanolamine (n-C18:0) + H+ + Octadecanoate (n-C18:0) in the cytosol. PLIPA1E180 (EC 3.1.1.32), no gene assigned.
- 3 H+ + Malonyl-CoA + 2 NADPH + Octadecanoate (n-C18:0) -> CO2 + CoA + H2O + 2 NADP+ + Arachidic acid in the cytosol. FAS200, no gene assigned.

Genes: WP_002620659.1, WP_002627243.1